MapMan bin: Multi-process regulation > TOR signalling pathway > TORC complex
Species: Arabidopsis thaliana
Database: MapMan bin assignment (Mercator4 X4, Ensembl Plants 39)
Identifier: 27.2.1
Parent bin: Multi-process regulation > TOR signalling pathway
Child terms with annotated genes: Multi-process regulation > TOR signalling pathway > TORC complex > TOR kinase component (1); Multi-process regulation > TOR signalling pathway > TORC complex > RAPTOR regulatory component (1); Multi-process regulation > TOR signalling pathway > TORC complex > LST8 component (2)

Multi-process regulation > TOR signalling pathway > TORC complex > TOR kinase component (1):
TOR

Multi-process regulation > TOR signalling pathway > TORC complex > RAPTOR regulatory component (1):
RAPTOR2

Multi-process regulation > TOR signalling pathway > TORC complex > LST8 component (2):
LST8-1, LST8-2
